HIF-1 signaling pathway - Sus scrofa (pig)
KEGG pathway ssc04066
Organism: Sus scrofa (pig) (Eukaryotes > Animals > Mammals > Artiodactyla)
The steps and any description are KEGG's general ones. This genome's genes are matched to them by orthology.
Class: Environmental Information Processing > Signal transduction

Hypoxia-inducible factor 1 (HIF-1) is a transcription factor that functions as a master regulator of oxygen homeostasis. It consists of two subunits: an inducibly-expressed HIF-1alpha subunit and a constitutively-expressed HIF-1beta subunit. Under normoxia, HIF-1 alpha undergoes hydroxylation at specific prolyl residues which leads to an immediate ubiquitination and subsequent proteasomal degradation of the subunit. In contrast, under hypoxia, HIF-1 alpha subunit becomes stable and interacts with coactivators such as p300/CBP to modulate its transcriptional activity. Eventually, HIF-1 acts as a master regulator of numerous hypoxia-inducible genes under hypoxic conditions. The target genes of HIF-1 encode proteins that increase O2 delivery and mediate adaptive responses to O2 deprivation. Despite its name, HIF-1 is induced not only in response to reduced oxygen availability but also by other stimulants, such as nitric oxide, or various growth factors.

Interactions and regulation (reference wiring, genes placed by orthology)
  Key: -> activation, -| inhibition, => induced expression, =| repressed expression, --- binding, -+- dissociation, ..> indirect effect, -/- lost interaction, ... state change.
  IL6 -> IL6R
  IL6R -> STAT3 (indirect effect)
  STAT3 => HIF1A
  IFNG -> IFNGR1/IFNGR2
  IFNGR1/IFNGR2 -> RELA/NFKB1 (indirect effect)
  RELA/NFKB1 => HIF1A
  INS/EGF/IGF1 -> INSR group (INSR, EGFR, IGF1R, ERBB2)
  INSR group -> MAP2K1/MAP2K2; PIK3CD group (PIK3CD, PIK3CA, PIK3CB, PIK3CG, PIK3R3, PIK3R1, PIK3R2, PIK3R5) (indirect effect)
  MAP2K1/MAP2K2 -> MAPK1/MAPK3
  MAPK1/MAPK3 -> MKNK1/MKNK2
  MAPK1/MAPK3 -| EIF4EBP1
  MKNK1/MKNK2 -> EIF4E/EIF4E2/EIF4E1B
  EIF4EBP1 -| EIF4E/EIF4E2/EIF4E1B
  PIK3CD group -> AKT1/AKT2/AKT3
  AKT1/AKT2/AKT3 -> MTOR (indirect effect)
  MTOR -> RPS6KB1/RPS6KB2
  MTOR -| EIF4EBP1
  RPS6KB1/RPS6KB2 -> RPS6
  Lipopolysaccharide -> TLR4
  TLR4 -> RELA/NFKB1 (indirect effect)
  the complex of VHL + RBX1 + ELOB + ELOC -| HIF1A (ubiquitination)
  Nitric oxide -| EGLN3/EGLN1/EGLN2
  EGLN3/EGLN1/EGLN2 -> HIF1A
  Oxygen -> EGLN3/EGLN1/EGLN2
  Fe2+ -> EGLN3/EGLN1/EGLN2
  the complex of ARNT + EP300/CREBBP + HIF1A => TIMP1; LTBR; EPO; INHCA/TF; TFRC; VEGFA; FLT1; EGF; SERPINE1; ANGPT1/ANGPT2/ANGPT4; TEK; EDN1; NOS2; NOS3; HMOX1; NPPA; SLC2A1; PDK1; HK1 group (HK1, HKDC1, HK3, HK2); PFKP/PFKL/PFKM; GAPDH; ALDOC/ALDOB/ALDOA; PGK2/PGK1; PFKFB3; LDHC group (LDHC, LDHB, LDHA, 100153697 [LDH]); BCL2; CDKN1A/CDKN1B; ENO2/ENO1/ENO3
  Ascorbate -> EGLN3/EGLN1/EGLN2
  2-Oxoglutarate -> EGLN3/EGLN1/EGLN2
  CYBB -> Superoxide
  Superoxide -> PLCG1/PLCG2
  PLCG1/PLCG2 -> Diacylglycerol; D-myo-Inositol 1,4,5-trisphosphate
  Diacylglycerol -> PRKCA/PRKCB/PRKCG
  PRKCA/PRKCB/PRKCG -> MTOR
  PRKCA/PRKCB/PRKCG -| EGLN3/EGLN1/EGLN2
  Calcium cation -> CAMK2B group (CAMK2B, CAMK2A, CAMK2G, CAMK2D)
  CAMK2B group -> EP300/CREBBP
  PDK1 -| PDHA1/PDHB (phosphorylation)

Genes
  100153697: L-lactate dehydrogenase A-like 6B [K00016; EC 1.1.1.27]
  LDHC (100502559): L-lactate dehydrogenase C chain [K00016; EC 1.1.1.27]
  LDHB (100621540): L-lactate dehydrogenase B chain [K00016; EC 1.1.1.27]
  LDHB (102161427): L-lactate dehydrogenase B chain isoform X1 [K00016; EC 1.1.1.27]
  LDHA (407245): L-lactate dehydrogenase A chain [K00016; EC 1.1.1.27]
  GAPDH (396823): glyceraldehyde-3-phosphate dehydrogenase [K00134; EC 1.2.1.12]
  PDHA1 (100294678): pyruvate dehydrogenase E1 component subunit alpha, somatic form, mitochondrial [K00161; EC 1.2.4.1]
  PDHB (100516042): pyruvate dehydrogenase E1 component subunit beta, mitochondrial [K00162; EC 1.2.4.1]
  HMOX1 (445512): heme oxygenase 1 [K00510; EC 1.14.14.18]
  HK1 (100152344): hexokinase-1 [K00844; EC 2.7.1.1]
  HKDC1 (100153520): putative hexokinase HKDC1 [K00844; EC 2.7.1.1]
  HK3 (100522855): hexokinase-3 isoform X1 [K00844; EC 2.7.1.1]
  HK2 (494561): hexokinase-2 [K00844; EC 2.7.1.1]
  PFKP (100521394): ATP-dependent 6-phosphofructokinase, platelet type [K00850; EC 2.7.1.11]
  PFKL (100621757): ATP-dependent 6-phosphofructokinase, liver type [K00850; EC 2.7.1.11]
  PFKM (733601): ATP-dependent 6-phosphofructokinase, muscle type [K00850; EC 2.7.1.11]
  PIK3CD (100518131): phosphatidylinositol 4,5-bisphosphate 3-kinase catalytic subunit delta isoform isoform X1 [K00922; EC 2.7.1.153]
  PIK3CA (100621789): phosphatidylinositol 4,5-bisphosphate 3-kinase catalytic subunit alpha isoform [K00922; EC 2.7.1.153]
  PIK3CB (100622559): phosphatidylinositol 4,5-bisphosphate 3-kinase catalytic subunit beta isoform isoform X1 [K00922; EC 2.7.1.153]
  PIK3CG (396979): phosphatidylinositol 4,5-bisphosphate 3-kinase catalytic subunit gamma isoform [K00922; EC 2.7.1.153]
  PGK2 (396673): phosphoglycerate kinase 2 [K00927; EC 2.7.2.3]
  PGK1 (407608): phosphoglycerate kinase 1 [K00927; EC 2.7.2.3]
  PFKFB3 (100516289): 6-phosphofructo-2-kinase\/fructose-2, 6-bisphosphatase 3 isoform X2 [K01103; EC 2.7.1.105, 3.1.3.46]
  PLCG1 (100152497): 1-phosphatidylinositol 4,5-bisphosphate phosphodiesterase gamma-1 isoform X1 [K01116; EC 3.1.4.11]
  ALDOC (100512013): fructose-bisphosphate aldolase C [K01623; EC 4.1.2.13]
  ALDOB (100515523): fructose-bisphosphate aldolase B [K01623; EC 4.1.2.13]
  ALDOA (110260081): fructose-bisphosphate aldolase A isoform X1 [K01623; EC 4.1.2.13]
  ENO2 (100157750): gamma-enolase isoform X1 [K01689; EC 4.2.1.11]
  ENO1 (100738870): alpha-enolase isoform X1 [K01689; EC 4.2.1.11]
  ENO3 (692156): beta-enolase [K01689; EC 4.2.1.11]
  BCL2 (100049703): apoptosis regulator Bcl-2 isoform X1 [K02161]
  NFKB1 (751869): nuclear factor NF-kappa-B p105 subunit [K02580]
  PIK3R3 (100511937): phosphatidylinositol 3-kinase regulatory subunit gamma isoform X1 [K02649]
  PIK3R1 (100623707): phosphatidylinositol 3-kinase regulatory subunit alpha isoform X2 [K02649]
  PIK3R2 (100739510): phosphatidylinositol 3-kinase regulatory subunit beta [K02649]
  PIK3R5 (396851): phosphoinositide 3-kinase regulatory subunit 5 [K02649]
  PRKCA (397184): LOW QUALITY PROTEIN: protein kinase C alpha type [K02677; EC 2.7.11.13]
  RPS6 (100038023): small subunit ribosomal protein S6e [K02991]
  LTBR (100520196): tumor necrosis factor receptor superfamily member 3 precursor [K03159]
  EIF4E (100038030): eukaryotic translation initiation factor 4E isoform X2 [K03259]
  EIF4E2 (100101924): eukaryotic translation initiation factor 4E type 2 [K03259]
  EIF4E1B (100523233): eukaryotic translation initiation factor 4E type 1B isoform X2 [K03259]
  RBX1 (110260638): E3 ubiquitin-protein ligase RBX1 isoform X1 [K03868; EC 2.3.2.32]
  CUL2 (100512186): cullin-2 [K03870]
  VHL (100739306): von Hippel-Lindau disease tumor suppressor [K03871]
  ELOC (100153381): elongin-C [K03872]
  ELOB (100519651): elongin-B [K03873]
  SERPINE1 (396945): plasminogen activator inhibitor 1 precursor [K03982]
  EGF (397083): pro-epidermal growth factor precursor [K04357]
  EGFR (397070): epidermal growth factor receptor precursor [K04361; EC 2.7.10.1]
  MAP2K1 (100233191): dual specificity mitogen-activated protein kinase kinase 1 [K04368; EC 2.7.12.2]
  MAP2K2 (100525505): dual specificity mitogen-activated protein kinase kinase 2 [K04369; EC 2.7.12.2]
  MAPK1 (100153927): mitogen-activated protein kinase 1 [K04371; EC 2.7.11.24]
  MAPK3 (445013): mitogen-activated protein kinase 3 [K04371; EC 2.7.11.24]
  MKNK1 (100233194): MAP kinase-interacting serine/threonine-protein kinase 1 [K04372; EC 2.7.11.1]
  MKNK2 (100517077): MAP kinase-interacting serine/threonine-protein kinase 2 isoform X1 [K04372; EC 2.7.11.1]
  AKT1 (100126861): RAC-alpha serine/threonine-protein kinase [K04456; EC 2.7.11.1]
  AKT2 (100127478): RAC-beta serine/threonine-protein kinase [K04456; EC 2.7.11.1]
  AKT3 (100513811): RAC-gamma serine/threonine-protein kinase [K04456; EC 2.7.11.1]
  EP300 (100156226): LOW QUALITY PROTEIN: histone acetyltransferase p300 [K04498; EC 2.3.1.48]
  CREBBP (100620215): CREB-binding protein [K04498; EC 2.3.1.48]
  CAMK2B (100516166): calcium/calmodulin-dependent protein kinase type II subunit beta isoform X1 [K04515; EC 2.7.11.17]
  CAMK2A (100626014): calcium/calmodulin-dependent protein kinase type II subunit alpha isoform X7 [K04515; EC 2.7.11.17]
  CAMK2G (397394): calcium/calmodulin-dependent protein kinase type II subunit gamma [K04515; EC 2.7.11.17]
  CAMK2D (397674): calcium/calmodulin-dependent protein kinase type II subunit delta [K04515; EC 2.7.11.17]
  INS (397415): insulin precursor [K04526]
  INSR (396755): insulin receptor isoform X1 [K04527; EC 2.7.10.1]
  IFNG (396991): interferon gamma precursor [K04687]
  RPS6KB1 (100127158): ribosomal protein S6 kinase beta-1 isoform X1 [K04688; EC 2.7.11.1]
  RPS6KB2 (100512153): ribosomal protein S6 kinase beta-2 isoform X1 [K04688; EC 2.7.11.1]
  STAT3 (733648): signal transducer and activator of transcription 3 [K04692]
  RELA (100135665): transcription factor p65 [K04735]
  IL6R (399522): interleukin-6 receptor subunit alpha precursor [K05055]
  ERBB2 (100516641): receptor tyrosine-protein kinase erbB-2 precursor [K05083; EC 2.7.10.1]
  IGF1R (397350): insulin-like growth factor 1 receptor precursor [K05087; EC 2.7.10.1]
  FLT1 (396763): vascular endothelial growth factor receptor 1 isoform X2 [K05096; EC 2.7.10.1]
  TEK (396729): angiopoietin-1 receptor isoform X6 [K05121; EC 2.7.10.1]
  IFNGR1 (100152238): interferon gamma receptor 1 precursor [K05132]
  IFNGR2 (100126864): interferon gamma receptor 2 precursor [K05133]
  IL6 (399500): interleukin-6 precursor [K05405]
  EPO (397249): erythropoietin precursor [K05437]
  VEGFA (397157): vascular endothelial growth factor A precursor [K05448]
  IGF1 (397491): insulin-like growth factor I precursor [K05459]
  ANGPT1 (397009): angiopoietin-1 precursor [K05465]
  ANGPT2 (396730): angiopoietin-2 precursor [K05466]
  ANGPT4 (100515978): angiopoietin-4 [K05467]
  PLCG2 (100518663): 1-phosphatidylinositol 4,5-bisphosphate phosphodiesterase gamma-2 isoform X1 [K05859; EC 3.1.4.11]
  TFRC (397062): transferrin receptor protein 1 [K06503]
  CDKN1B (397584): cyclin-dependent kinase inhibitor 1B [K06624]
  CDKN1A (100152215): LOW QUALITY PROTEIN: cyclin-dependent kinase inhibitor 1 [K06625]
  MTOR (100127359): serine/threonine-protein kinase mTOR [K07203; EC 2.7.11.1]
  EIF4EBP1 (100627508): eukaryotic translation initiation factor 4E-binding protein 1 [K07205]
  SLC2A1 (102164419): solute carrier family 2, facilitated glucose transporter member 1 [K07299]
  SLC2A1 (397404): solute carrier family 2 (facilitated glucose transporter), member 1 [K07299]
  HIF1A (396696): hypoxia-inducible factor 1-alpha [K08268]
  EPAS1 (100037272): endothelial PAS domain-containing protein 1 [K09095]
  ARNT (396653): aryl hydrocarbon receptor nuclear translocator [K09097]
  EGLN3 (100152368): egl nine homolog 3 [K09592; EC 1.14.11.29]
  EGLN1 (100153461): egl nine homolog 1 isoform X1 [K09592; EC 1.14.11.29]
  EGLN2 (100523673): LOW QUALITY PROTEIN: egl nine homolog 2 [K09592; EC 1.14.11.29]
  TLR4 (399541): toll-like receptor 4 isoform 1 precursor [K10160]
  PDK1 (100286871): pyruvate dehydrogenase (acetyl-transferring) kinase isozyme 1, mitochondrial [K12077; EC 2.7.11.2]
  NPPA (397496): natriuretic peptides A precursor [K12334]
  NOS2 (396859): nitric oxide synthase, inducible [K13241; EC 1.14.13.39]
  NOS3 (397557): nitric oxide synthase, endothelial [K13242; EC 1.14.13.39]
  INHCA (396845): inhibitor of carbonic anhydrase precursor [K14736]
  TF (396996): serotransferrin precursor [K14736]
  EDN1 (396915): endothelin-1 preproprotein [K16366]
  TIMP1 (396862): metalloproteinase inhibitor 1 precursor [K16451]
  PRKCB (100522792): protein kinase C beta type isoform X1 [K19662; EC 2.7.11.13]
  PRKCG (100518074): protein kinase C gamma type isoform X3 [K19663; EC 2.7.11.13]
  CYBB (397108): cytochrome b-245 heavy chain precursor [K21421; EC 1.-.-.-]
